Pathway: Fatty acid biosynthesis - Sphingobium yanoikuyae
KEGG pathway sya00061
Organism: Sphingobium yanoikuyae (Prokaryotes > Bacteria > Alphaproteobacteria > Sphingobium)
Derived from the reference map by orthology, which does not show that the pathway is active here.
Class: Metabolism > Lipid metabolism

Fatty acid biosynthesis, elongation (module M00083, complete in this genome):
1) Acetyl-[acyl-carrier protein] + Malonyl-[acyl-carrier protein] => Acetoacetyl-[acp]. Acetyl-[acyl-carrier protein] + Malonyl-[acyl-carrier protein] <=> Acetoacetyl-[acp] + CO2 + Acyl-carrier protein (R04355, EC 2.3.1.179). Catalysed by 3-oxoacyl-[acyl-carrier-protein] synthase II: fabF (A6768_04725).
2) Acetoacetyl-[acp] <=> (3R)-3-Hydroxybutanoyl-[acyl-carrier protein]. (3R)-3-Hydroxybutanoyl-[acyl-carrier protein] + NADP+ <=> Acetoacetyl-[acp] + NADPH + H+ (R04533, EC 1.1.1.100). Catalysed by 3-oxoacyl-[acyl-carrier protein] reductase: fabG (A6768_04710), A6768_05825, A6768_07925, A6768_11335, A6768_12560, A6768_12575, A6768_12935.
3) (3R)-3-Hydroxybutanoyl-[acyl-carrier protein] <=> But-2-enoyl-[acyl-carrier protein]. (3R)-3-Hydroxybutanoyl-[acyl-carrier protein] <=> But-2-enoyl-[acyl-carrier protein] + H2O (R04428, EC 4.2.1.59). Catalysed by 3-hydroxyacyl-[acyl-carrier-protein] dehydratase: fabZ (A6768_02585).
4) But-2-enoyl-[acyl-carrier protein] <=> Butyryl-[acp]. Butyryl-[acp] + NAD+ <=> But-2-enoyl-[acyl-carrier protein] + NADH + H+ (R04429, EC 1.3.1.9). Catalysed by enoyl-[acyl-carrier protein] reductase I: A6768_23600; enoyl-[acyl-carrier protein] reductase II: A6768_15420. Alternatively: Butyryl-[acp] + NADP+ <=> But-2-enoyl-[acyl-carrier protein] + NADPH + H+ (R04430, EC 1.3.1.10). Catalysed by enoyl-[acyl-carrier protein] reductase I: A6768_23600.
5) Butyryl-[acp] + Malonyl-[acyl-carrier protein] => 3-Oxohexanoyl-[acp]. Butyryl-[acp] + Malonyl-[acyl-carrier protein] <=> 3-Oxohexanoyl-[acp] + CO2 + Acyl-carrier protein (R04952, EC 2.3.1.179). Catalysed by 3-oxoacyl-[acyl-carrier-protein] synthase II: fabF.
6) 3-Oxohexanoyl-[acp] <=> (3R)-3-Hydroxyhexanoyl-[acyl-carrier protein]. (3R)-3-Hydroxyhexanoyl-[acyl-carrier protein] + NADP+ <=> 3-Oxohexanoyl-[acp] + NADPH + H+ (R04953, EC 1.1.1.100). Catalysed by 3-oxoacyl-[acyl-carrier protein] reductase: fabG, A6768_05825, A6768_07925, A6768_11335, A6768_12560, A6768_12575, A6768_12935.
7) (3R)-3-Hydroxyhexanoyl-[acyl-carrier protein] <=> trans-Hex-2-enoyl-[acp]. (3R)-3-Hydroxyhexanoyl-[acyl-carrier protein] <=> trans-Hex-2-enoyl-[acp] + H2O (R04954, EC 4.2.1.59). Catalysed by 3-hydroxyacyl-[acyl-carrier-protein] dehydratase: fabZ.
8) trans-Hex-2-enoyl-[acp] <=> Hexanoyl-[acp]. Hexanoyl-[acp] + NAD+ <=> trans-Hex-2-enoyl-[acp] + NADH + H+ (R04955, EC 1.3.1.9). Catalysed by enoyl-[acyl-carrier protein] reductase I: A6768_23600; enoyl-[acyl-carrier protein] reductase II: A6768_15420. Alternatively: Hexanoyl-[acp] + NADP+ <=> trans-Hex-2-enoyl-[acp] + NADPH + H+ (R04956, EC 1.3.1.10). Catalysed by enoyl-[acyl-carrier protein] reductase I: A6768_23600.
9) Hexanoyl-[acp] + Malonyl-[acyl-carrier protein] => 3-Oxooctanoyl-[acp]. Hexanoyl-[acp] + Malonyl-[acyl-carrier protein] <=> 3-Oxooctanoyl-[acp] + CO2 + Acyl-carrier protein (R04957, EC 2.3.1.179). Catalysed by 3-oxoacyl-[acyl-carrier-protein] synthase II: fabF.
10) 3-Oxooctanoyl-[acp] <=> (3R)-3-Hydroxyoctanoyl-[acyl-carrier protein]. (3R)-3-Hydroxyoctanoyl-[acyl-carrier protein] + NADP+ <=> 3-Oxooctanoyl-[acp] + NADPH + H+ (R04536, EC 1.1.1.100). Catalysed by 3-oxoacyl-[acyl-carrier protein] reductase: fabG, A6768_05825, A6768_07925, A6768_11335, A6768_12560, A6768_12575, A6768_12935.
11) (3R)-3-Hydroxyoctanoyl-[acyl-carrier protein] <=> trans-Oct-2-enoyl-[acp]. (3R)-3-Hydroxyoctanoyl-[acyl-carrier protein] <=> trans-Oct-2-enoyl-[acp] + H2O (R04537, EC 4.2.1.59). Catalysed by 3-hydroxyacyl-[acyl-carrier-protein] dehydratase: fabZ.
12) trans-Oct-2-enoyl-[acp] <=> Octanoyl-[acp]. Octanoyl-[acp] + NAD+ <=> trans-Oct-2-enoyl-[acp] + NADH + H+ (R04958, EC 1.3.1.9). Catalysed by enoyl-[acyl-carrier protein] reductase I: A6768_23600; enoyl-[acyl-carrier protein] reductase II: A6768_15420. Alternatively: Octanoyl-[acp] + NADP+ <=> trans-Oct-2-enoyl-[acp] + NADPH + H+ (R04959, EC 1.3.1.10). Catalysed by enoyl-[acyl-carrier protein] reductase I: A6768_23600.
13) Octanoyl-[acp] + Malonyl-[acyl-carrier protein] => 3-Oxodecanoyl-[acp]. Octanoyl-[acp] + Malonyl-[acyl-carrier protein] <=> 3-Oxodecanoyl-[acp] + CO2 + Acyl-carrier protein (R04960, EC 2.3.1.179). Catalysed by 3-oxoacyl-[acyl-carrier-protein] synthase II: fabF.
14) 3-Oxodecanoyl-[acp] <=> (3R)-3-Hydroxydecanoyl-[acyl-carrier protein]. (3R)-3-Hydroxydecanoyl-[acyl-carrier protein] + NADP+ <=> 3-Oxodecanoyl-[acp] + NADPH (R04534, EC 1.1.1.100). Catalysed by 3-oxoacyl-[acyl-carrier protein] reductase: fabG, A6768_05825, A6768_07925, A6768_11335, A6768_12560, A6768_12575, A6768_12935.
15) (3R)-3-Hydroxydecanoyl-[acyl-carrier protein] <=> trans-Dec-2-enoyl-[acp]. (3R)-3-Hydroxydecanoyl-[acyl-carrier protein] <=> trans-Dec-2-enoyl-[acp] + H2O (R04535, EC 4.2.1.59). Catalysed by 3-hydroxyacyl-[acyl-carrier-protein] dehydratase: fabZ.
16) trans-Dec-2-enoyl-[acp] <=> Decanoyl-[acp]. Decanoyl-[acp] + NAD+ <=> trans-Dec-2-enoyl-[acp] + NADH + H+ (R04961, EC 1.3.1.9). Catalysed by enoyl-[acyl-carrier protein] reductase I: A6768_23600; enoyl-[acyl-carrier protein] reductase II: A6768_15420. Alternatively: Decanoyl-[acp] + NADP+ <=> trans-Dec-2-enoyl-[acp] + NADPH + H+ (R04962, EC 1.3.1.10). Catalysed by enoyl-[acyl-carrier protein] reductase I: A6768_23600.
17) Decanoyl-[acp] + Malonyl-[acyl-carrier protein] => 3-Oxododecanoyl-[acp]. Decanoyl-[acp] + Malonyl-[acyl-carrier protein] <=> 3-Oxododecanoyl-[acp] + CO2 + Acyl-carrier protein (R04963, EC 2.3.1.179). Catalysed by 3-oxoacyl-[acyl-carrier-protein] synthase II: fabF.
18) 3-Oxododecanoyl-[acp] <=> (3R)-3-Hydroxydodecanoyl-[acyl-carrier protein]. (3R)-3-Hydroxydodecanoyl-[acyl-carrier protein] + NADP+ <=> 3-Oxododecanoyl-[acp] + NADPH + H+ (R04964, EC 1.1.1.100). Catalysed by 3-oxoacyl-[acyl-carrier protein] reductase: fabG, A6768_05825, A6768_07925, A6768_11335, A6768_12560, A6768_12575, A6768_12935.
19) (3R)-3-Hydroxydodecanoyl-[acyl-carrier protein] <=> trans-Dodec-2-enoyl-[acp]. (3R)-3-Hydroxydodecanoyl-[acyl-carrier protein] <=> trans-Dodec-2-enoyl-[acp] + H2O (R04965, EC 4.2.1.59). Catalysed by 3-hydroxyacyl-[acyl-carrier-protein] dehydratase: fabZ.
20) trans-Dodec-2-enoyl-[acp] <=> Dodecanoyl-[acyl-carrier protein]. Dodecanoyl-[acyl-carrier protein] + NAD+ <=> trans-Dodec-2-enoyl-[acp] + NADH + H+ (R04724, EC 1.3.1.9). Catalysed by enoyl-[acyl-carrier protein] reductase I: A6768_23600; enoyl-[acyl-carrier protein] reductase II: A6768_15420. Alternatively: Dodecanoyl-[acyl-carrier protein] + NADP+ <=> trans-Dodec-2-enoyl-[acp] + NADPH + H+ (R04725, EC 1.3.1.10). Catalysed by enoyl-[acyl-carrier protein] reductase I: A6768_23600.
21) Dodecanoyl-[acyl-carrier protein] + Malonyl-[acyl-carrier protein] => 3-Oxotetradecanoyl-[acp]. Dodecanoyl-[acyl-carrier protein] + Malonyl-[acyl-carrier protein] <=> 3-Oxotetradecanoyl-[acp] + CO2 + Acyl-carrier protein (R04726, EC 2.3.1.179). Catalysed by 3-oxoacyl-[acyl-carrier-protein] synthase II: fabF.
22) 3-Oxotetradecanoyl-[acp] <=> (3R)-3-Hydroxytetradecanoyl-[acyl-carrier protein]. (3R)-3-Hydroxytetradecanoyl-[acyl-carrier protein] + NADP+ <=> 3-Oxotetradecanoyl-[acp] + NADPH + H+ (R04566, EC 1.1.1.100). Catalysed by 3-oxoacyl-[acyl-carrier protein] reductase: fabG, A6768_05825, A6768_07925, A6768_11335, A6768_12560, A6768_12575, A6768_12935.
23) (3R)-3-Hydroxytetradecanoyl-[acyl-carrier protein] <=> trans-Tetradec-2-enoyl-[acp]. (3R)-3-Hydroxytetradecanoyl-[acyl-carrier protein] <=> trans-Tetradec-2-enoyl-[acp] + H2O (R04568, EC 4.2.1.59). Catalysed by 3-hydroxyacyl-[acyl-carrier-protein] dehydratase: fabZ.
24) trans-Tetradec-2-enoyl-[acp] <=> Tetradecanoyl-[acp]. Tetradecanoyl-[acp] + NAD+ <=> trans-Tetradec-2-enoyl-[acp] + NADH + H+ (R04966, EC 1.3.1.9). Catalysed by enoyl-[acyl-carrier protein] reductase I: A6768_23600; enoyl-[acyl-carrier protein] reductase II: A6768_15420. Alternatively: Tetradecanoyl-[acp] + NADP+ <=> trans-Tetradec-2-enoyl-[acp] + NADPH + H+ (R04967, EC 1.3.1.10). Catalysed by enoyl-[acyl-carrier protein] reductase I: A6768_23600.
25) Tetradecanoyl-[acp] + Malonyl-[acyl-carrier protein] => 3-Oxohexadecanoyl-[acp]. Tetradecanoyl-[acp] + Malonyl-[acyl-carrier protein] <=> 3-Oxohexadecanoyl-[acp] + CO2 + Acyl-carrier protein (R04968, EC 2.3.1.179). Catalysed by 3-oxoacyl-[acyl-carrier-protein] synthase II: fabF.
26) 3-Oxohexadecanoyl-[acp] <=> (3R)-3-Hydroxypalmitoyl-[acyl-carrier protein]. (3R)-3-Hydroxypalmitoyl-[acyl-carrier protein] + NADP+ <=> 3-Oxohexadecanoyl-[acp] + NADPH + H+ (R04543, EC 1.1.1.100). Catalysed by 3-oxoacyl-[acyl-carrier protein] reductase: fabG, A6768_05825, A6768_07925, A6768_11335, A6768_12560, A6768_12575, A6768_12935.
27) (3R)-3-Hydroxypalmitoyl-[acyl-carrier protein] <=> trans-Hexadec-2-enoyl-[acp]. (3R)-3-Hydroxypalmitoyl-[acyl-carrier protein] <=> trans-Hexadec-2-enoyl-[acp] + H2O (R04544, EC 4.2.1.59). Catalysed by 3-hydroxyacyl-[acyl-carrier-protein] dehydratase: fabZ.
28) trans-Hexadec-2-enoyl-[acp] <=> Hexadecanoyl-[acp]. Hexadecanoyl-[acp] + NAD+ <=> trans-Hexadec-2-enoyl-[acp] + NADH + H+ (R04969, EC 1.3.1.9). Catalysed by enoyl-[acyl-carrier protein] reductase I: A6768_23600; enoyl-[acyl-carrier protein] reductase II: A6768_15420. Alternatively: Hexadecanoyl-[acp] + NADP+ <=> trans-Hexadec-2-enoyl-[acp] + NADPH + H+ (R04970, EC 1.3.1.10). Catalysed by enoyl-[acyl-carrier protein] reductase I: A6768_23600.

Fatty acid biosynthesis, initiation (module M00082, complete in this genome):
1) Acetyl-CoA <=> Malonyl-CoA. ATP + Acetyl-CoA + HCO3- <=> ADP + Orthophosphate + Malonyl-CoA (R00742, EC 6.4.1.2). Catalysed by acetyl-CoA carboxylase, biotin carboxylase subunit: accC (A6768_00120); acetyl-CoA carboxylase carboxyl transferase subunit alpha: A6768_02620; acetyl-CoA carboxylase carboxyl transferase subunit beta: A6768_13535; acetyl-CoA carboxylase biotin carboxyl carrier protein: accB (A6768_00125).
2) Malonyl-CoA => Malonyl-[acyl-carrier protein]. Malonyl-CoA + Acyl-carrier protein <=> CoA + Malonyl-[acyl-carrier protein] (R01626, EC 2.3.1.39). Catalysed by [acyl-carrier-protein] S-malonyltransferase: fabD (A6768_04695).
3) From the substrate of step 1: Acetyl-CoA => Acetyl-[acyl-carrier protein]. Reaction R01624. No gene is listed for this step.
4) Acetyl-[acyl-carrier protein] + Malonyl-[acyl-carrier protein] => Acetoacetyl-[acp]. Reaction R04355 (fabF), as in step 1 of module M00083.
Alternative to steps 3-4: Acetyl-CoA + Malonyl-[acyl-carrier protein] => Acetoacetyl-[acp]. Acetyl-CoA + Malonyl-[acyl-carrier protein] <=> Acetoacetyl-[acp] + CoA + CO2 (R10707, EC 2.3.1.180). Catalysed by 3-oxoacyl-[acyl-carrier-protein] synthase III: A6768_24255.

Further reactions:
Hexadecanoic acid => Palmitoyl-CoA. ATP + Hexadecanoic acid + CoA <=> AMP + Palmitoyl-CoA + Diphosphate (R01280, EC 6.2.1.3). Catalysed by long-chain-fatty-acid---CoA ligase: A6768_03235, A6768_05810, A6768_21465, A6768_22235.
Acyl-[acyl-carrier protein] + Malonyl-[acyl-carrier protein] => 3-Oxoacyl-[acyl-carrier protein]. Acyl-[acyl-carrier protein] + Malonyl-[acyl-carrier protein] <=> 3-Oxoacyl-[acyl-carrier protein] + CO2 + Acyl-carrier protein (R02768, EC 2.3.1.179). Catalysed by 3-oxoacyl-[acyl-carrier-protein] synthase II: fabF.
3-Oxoacyl-[acyl-carrier protein] <=> (3R)-3-Hydroxyacyl-[acyl-carrier protein]. (3R)-3-Hydroxyacyl-[acyl-carrier protein] + NADP+ <=> 3-Oxoacyl-[acyl-carrier protein] + NADPH + H+ (R02767, EC 1.1.1.100). Catalysed by 3-oxoacyl-[acyl-carrier protein] reductase: fabG, A6768_05825, A6768_07925, A6768_11335, A6768_12560, A6768_12575, A6768_12935.
(3R)-3-Hydroxyacyl-[acyl-carrier protein] <=> trans-2,3-Dehydroacyl-[acyl-carrier protein]. (3R)-3-Hydroxyacyl-[acyl-carrier protein] <=> trans-2,3-Dehydroacyl-[acyl-carrier protein] + H2O (R10208, EC 4.2.1.59). Catalysed by 3-hydroxyacyl-[acyl-carrier-protein] dehydratase: fabZ.
trans-2,3-Dehydroacyl-[acyl-carrier protein] <=> Acyl-[acyl-carrier protein]. Acyl-[acyl-carrier protein] + NAD+ <=> trans-2,3-Dehydroacyl-[acyl-carrier protein] + NADH + H+ (R01403, EC 1.3.1.9). Catalysed by enoyl-[acyl-carrier protein] reductase I: A6768_23600; enoyl-[acyl-carrier protein] reductase II: A6768_15420.
trans-2,3-Dehydroacyl-[acyl-carrier protein] <=> Acyl-[acyl-carrier protein]. Acyl-[acyl-carrier protein] + NADP+ <=> trans-2,3-Dehydroacyl-[acyl-carrier protein] + NADPH + H+ (R01404, EC 1.3.1.10). Catalysed by enoyl-[acyl-carrier protein] reductase I: A6768_23600.
Hexadecanoyl-[acp] + Malonyl-[acyl-carrier protein] => 3-Oxostearoyl-[acp]. Hexadecanoyl-[acp] + Malonyl-[acyl-carrier protein] <=> 3-Oxostearoyl-[acp] + Acyl-carrier protein + CO2 (R07762, EC 2.3.1.179). Catalysed by 3-oxoacyl-[acyl-carrier-protein] synthase II: fabF.
3-Oxostearoyl-[acp] <=> (3R)-3-Hydroxyoctadecanoyl-[acyl-carrier protein]. 3-Oxostearoyl-[acp] + NADPH + H+ <=> (3R)-3-Hydroxyoctadecanoyl-[acyl-carrier protein] + NADP+ (R07763, EC 1.1.1.100). Catalysed by 3-oxoacyl-[acyl-carrier protein] reductase: fabG, A6768_05825, A6768_07925, A6768_11335, A6768_12560, A6768_12575, A6768_12935.
(3R)-3-Hydroxyoctadecanoyl-[acyl-carrier protein] <=> (2E)-Octadecenoyl-[acp]. (3R)-3-Hydroxyoctadecanoyl-[acyl-carrier protein] <=> (2E)-Octadecenoyl-[acp] + H2O (R07764, EC 2.3.1.-, 4.2.1.-). Catalysed by 3-hydroxyacyl-[acyl-carrier-protein] dehydratase: fabZ.
(2E)-Octadecenoyl-[acp] <=> Octadecanoyl-[acyl-carrier protein]. (2E)-Octadecenoyl-[acp] + NADH + H+ <=> Octadecanoyl-[acyl-carrier protein] + NAD+ (R07765, EC 1.3.1.9). Catalysed by enoyl-[acyl-carrier protein] reductase I: A6768_23600; enoyl-[acyl-carrier protein] reductase II: A6768_15420.
Long-chain fatty acid => Long-chain acyl-CoA. ATP + Long-chain fatty acid + CoA <=> AMP + Diphosphate + Long-chain acyl-CoA (R00390, EC 6.2.1.3). Catalysed by long-chain-fatty-acid---CoA ligase: A6768_03235, A6768_05810, A6768_21465, A6768_22235.

Other genes on the map:
A6768_04720: acyl carrier protein [K02078]
A6768_14915: phosphopantetheine-binding protein [K02078]
A6768_23130: acyl carrier protein [K02078]

Compounds on the reference map, across all species:
Acetyl-CoA; Malonyl-CoA; Palmitoyl-CoA; Acyl-[acyl-carrier protein]; Acyl-carrier protein; Hexadecanoic acid; Malonate; Long-chain fatty acid; 3-Oxoacyl-[acyl-carrier protein]; trans-2,3-Dehydroacyl-[acyl-carrier protein]; (9Z)-Octadecenoic acid; Oleoyl-[acyl-carrier protein]; Malonyl-[acyl-carrier protein]; (3R)-3-Hydroxyacyl-[acyl-carrier protein]; Octadecanoic acid; Decanoic acid; Dodecanoic acid; Long-chain acyl-CoA; Acetyl-[acyl-carrier protein]; Octadecanoyl-[acyl-carrier protein]; cis-Dec-3-enoyl-[acp]; But-2-enoyl-[acyl-carrier protein]; (3R)-3-Hydroxybutanoyl-[acyl-carrier protein]; (3R)-3-Hydroxydecanoyl-[acyl-carrier protein]; (3R)-3-Hydroxyoctanoyl-[acyl-carrier protein]; (3R)-3-Hydroxypalmitoyl-[acyl-carrier protein]; (3R)-3-Hydroxytetradecanoyl-[acyl-carrier protein]; Dodecanoyl-[acyl-carrier protein]; Acetoacetyl-[acp]; Butyryl-[acp]; 3-Oxohexanoyl-[acp]; (3R)-3-Hydroxyhexanoyl-[acyl-carrier protein]; trans-Hex-2-enoyl-[acp]; Hexanoyl-[acp]; 3-Oxooctanoyl-[acp]; trans-Oct-2-enoyl-[acp]; Octanoyl-[acp]; 3-Oxodecanoyl-[acp]; trans-Dec-2-enoyl-[acp]; Decanoyl-[acp]; 3-Oxododecanoyl-[acp]; (3R)-3-Hydroxydodecanoyl-[acyl-carrier protein]; trans-Dodec-2-enoyl-[acp]; 3-Oxotetradecanoyl-[acp]; trans-Tetradec-2-enoyl-[acp]; Tetradecanoyl-[acp]; 3-Oxohexadecanoyl-[acp]; trans-Hexadec-2-enoyl-[acp]; Hexadecanoyl-[acp]; Octanoic acid; Tetradecanoic acid; (9Z)-Hexadecenoic acid; 3-Oxostearoyl-[acp]; (3R)-3-Hydroxyoctadecanoyl-[acyl-carrier protein]; (2E)-Octadecenoyl-[acp]; Hexadecenoyl-[acyl-carrier protein]; Long-chain acyl-[acyl-carrier protein]; n-7 Unsaturated acyl-[acyl-carrier protein]

Modules complete in this genome:
beta-Oxidation, acyl-CoA synthesis (M00086)
Fatty acid biosynthesis, initiation (M00082)
Fatty acid biosynthesis, elongation (M00083)

Related pathways:
Citrate cycle (TCA cycle); Fatty acid degradation; Mycolic acid biosynthesis; beta-Alanine metabolism; Glycerolipid metabolism; Glycerophospholipid metabolism; Pyruvate metabolism; Lipoic acid metabolism
